Dimethylallyl diphosphate biosynthesis in Grallaria varia

Class: Isoprenoid biosynthesis. Proteins placed by automatic annotation (unreviewed entries).

Sub-pathway: dimethylallyl diphosphate from isopentenyl diphosphate
Step 1 of 1: isopentenyl-diphosphate Delta-isomerase (EC 5.3.3.2). Genes: Idi1 (GRAVAR_R04012, A0A7K8ZQ25)
  isopentenyl diphosphate = dimethylallyl diphosphate [RHEA:23284]
